Peroxisome - Massilia violaceinigra
KEGG pathway mass04146
Organism: Massilia violaceinigra (Prokaryotes > Bacteria > Betaproteobacteria > Massilia)
Projected from a reference pathway through KEGG orthologs, so not all of it need apply to this organism.
Only part of this genome's gene assignments is listed here.
Class: Cellular Processes > Transport and catabolism

Peroxisomes are essential organelles that play a key role in redox signalling and lipid homeostasis. They contribute to many crucial metabolic processes such as fatty acid oxidation, biosynthesis of ether lipids and free radical detoxification. The biogenesis of peroxisomes starts with the early peroxins PEX3, PEX16 and PEX19 and proceeds via several steps. The import of membrane proteins into peroxisomes needs PEX19 for recognition, targeting and insertion via docking at PEX3. Matrix proteins in the cytosol are recognized by peroxisomal targeting signals (PTS) and transported to the docking complex at the peroxisomal membrane. Peroxisomes' deficiencies lead to severe and often fatal inherited peroxisomal disorders (PD). PDs are usually classified in two groups. The first group is disorders of peroxisome biogenesis which include Zellweger syndrome, and the second group is single peroxisomal enzyme deficiencies.

Genes:
- CR152_18180: FAD-binding oxidoreductase [K00803; EC 2.5.1.26]
- CR152_01340: hydroxymethylglutaryl-CoA lyase [K01640; EC 4.1.3.4]
- CR152_02355: long-chain fatty acid--CoA ligase [K01897; EC 6.2.1.3]
- CR152_18625: catalase HPII [K03781; EC 1.11.1.6]
- CR152_22405: catalase [K03781; EC 1.11.1.6]
